Organism: Nelumbo nucifera

Inferred computationally, by protein orthology, from the curated rice pathway; names of forms and residue numbers follow that pathway's proteins.

Steps (the source gives no order; links and order are inferred where one step's product is used by another):

Step 1. conversion of active PHYB into inactive PHYB
Equation: NNU_05839-RA (active) -> NNU_05839-RA (inactive)
Takes place in: cytosol
Activated by: Far-red light
Where:
  Far-red light = photon
Leads to: step 3, step 2

Step 2. conversion of inactive PHYB into active PHYB
Equation: NNU_05839-RA (inactive) -> NNU_05839-RA (active)
Takes place in: cytosol
Activated by: Red light
Inhibited by: Homologues of ELF3
Where:
  Red light = photon
  Homologues of ELF3 = any of NNU_16847-RA, NNU_04199-RA, NNU_16839-RA
Leads to: step 3, step 1

Step 3. translocation of PHYB from cytosol to nucleoplasm
Equation: NNU_05839-RA [cytosol] -> NNU_05839-RA [nucleoplasm]

Step 4. Expression of ELF3
Outputs: Homologues of ELF3
Takes place in: nucleoplasm
Leads to: step 5

Step 5. Expression of PRR95
Outputs: Homologues of PRR95
Takes place in: nucleoplasm
Inhibited by: Homologues of ELF3
Where:
  Homologues of PRR95 = any of NNU_17747-RA, NNU_25525-RA, NNU_09719-RA

Step 6. Expression of PRR1/TOC1
Outputs: Homologues of TOC1
Takes place in: nucleoplasm
Activated by: NNU_20074-RA
Where:
  Homologues of TOC1 = any of NNU_12274-RA, NNU_24444-RA
Leads to: step 9

Step 7. Formation of FKF1:GI complex under blue light
Equation: Homologues of FKF1 + NNU_20074-RA -> FKF1:GI
Takes place in: nucleoplasm
Catalysed by: Homologues of FKF1, blue light photoreceptor activity
Where:
  Homologues of FKF1 = any of NNU_14745-RA, NNU_20743-RA, NNU_17474-RA
  FKF1:GI = complex of Homologues of FKF1, NNU_20074-RA
Leads to: step 9

Step 8. Stabilization of ZTL
Equation: Homologues of FKF1 + NNU_20074-RA -> FKF1:GI
Takes place in: nucleoplasm
Catalysed by: Homologues of FKF1, blue light photoreceptor activity
Leads to: step 9

Step 9. ubiquitin mediated degradation of TOC1
Inputs: Homologues of TOC1
Takes place in: nucleoplasm
Inhibited by: FKF1:GI

Step 10. Expression of PRR37/73
Outputs: 2 Homologues of PRR73
Takes place in: nucleoplasm
Where:
  Homologues of PRR73 = any of NNU_12429-RA, NNU_15233-RA

Step 11. ubiquitin mediated degradation of GI protein
Inputs: NNU_20074-RA
Takes place in: nucleoplasm
Inhibited by: COP1:ELF3
Where:
  COP1:ELF3 = complex of Ghost homologue of COP1, Homologues of ELF3

Members (15): NNU_04199-RA, NNU_05839-RA, NNU_09719-RA, NNU_12274-RA, NNU_12429-RA, NNU_14745-RA, NNU_15233-RA, NNU_16839-RA, NNU_16847-RA, NNU_17474-RA, NNU_17747-RA, NNU_20074-RA, NNU_20743-RA, NNU_24444-RA, NNU_25525-RA

Pathway: Circadian rhythm
Plant Reactome R-NNU-8933811; GO: circadian rhythm (GO:0007623)